A KEGG organism pathway
Organism: Ottowia sp. oral taxon 894 (Prokaryotes > Bacteria > Betaproteobacteria > Ottowia)
The steps and any description are KEGG's general ones. This genome's genes are matched to them by orthology.

## Reaction sequence 1
Step 1: L-Aspartate => 4-Phospho-L-aspartate. ATP + L-Aspartate <=> ADP + 4-Phospho-L-aspartate (R00480, EC 2.7.2.4). Catalysed by aspartate kinase: ADJ79_11050.
Step 2: 4-Phospho-L-aspartate => L-Aspartate 4-semialdehyde. L-Aspartate 4-semialdehyde + Orthophosphate + NADP+ <=> 4-Phospho-L-aspartate + NADPH + H+ (R02291, EC 1.2.1.11). Catalysed by aspartate-semialdehyde dehydrogenase: ADJ79_01760.
Step 3: L-Aspartate 4-semialdehyde => (2S,4S)-4-Hydroxy-2,3,4,5-tetrahydrodipicolinate. L-Aspartate 4-semialdehyde + Pyruvate <=> (2S,4S)-4-Hydroxy-2,3,4,5-tetrahydrodipicolinate + H2O (R10147, EC 4.3.3.7). Catalysed by 4-hydroxy-tetrahydrodipicolinate synthase: ADJ79_11875.
Step 4: (2S,4S)-4-Hydroxy-2,3,4,5-tetrahydrodipicolinate => 2,3,4,5-Tetrahydrodipicolinate. 2,3,4,5-Tetrahydrodipicolinate + NAD+ + H2O <=> (2S,4S)-4-Hydroxy-2,3,4,5-tetrahydrodipicolinate + NADH + H+ (R04198, EC 1.17.1.8). Catalysed by 4-hydroxy-tetrahydrodipicolinate reductase: ADJ79_04150. Alternatively: 2,3,4,5-Tetrahydrodipicolinate + NADP+ + H2O <=> (2S,4S)-4-Hydroxy-2,3,4,5-tetrahydrodipicolinate + NADPH + H+ (R04199, EC 1.17.1.8). Catalysed by 4-hydroxy-tetrahydrodipicolinate reductase: ADJ79_04150.
Step 5: 2,3,4,5-Tetrahydrodipicolinate => N-Succinyl-2-L-amino-6-oxoheptanedioate. Succinyl-CoA + 2,3,4,5-Tetrahydrodipicolinate + H2O <=> CoA + N-Succinyl-2-L-amino-6-oxoheptanedioate (R04365, EC 2.3.1.117). Catalysed by 2,3,4,5-tetrahydropyridine-2,6-dicarboxylate N-succinyltransferase: ADJ79_00630.
Step 6: N-Succinyl-2-L-amino-6-oxoheptanedioate <=> N-Succinyl-LL-2,6-diaminoheptanedioate. N-Succinyl-LL-2,6-diaminoheptanedioate + 2-Oxoglutarate <=> N-Succinyl-2-L-amino-6-oxoheptanedioate + L-Glutamate (R04475, EC 2.6.1.17). Catalysed by acetylornithine/N-succinyldiaminopimelate aminotransferase: ADJ79_02565; N-succinyldiaminopimelate aminotransferase: ADJ79_00620.
Step 7: N-Succinyl-LL-2,6-diaminoheptanedioate => LL-2,6-Diaminoheptanedioate. N-Succinyl-LL-2,6-diaminoheptanedioate + H2O <=> Succinate + LL-2,6-Diaminoheptanedioate (R02734, EC 3.5.1.18). Catalysed by succinyl-diaminopimelate desuccinylase: ADJ79_01460.
Step 8: LL-2,6-Diaminoheptanedioate <=> meso-2,6-Diaminoheptanedioate (R02735, EC 5.1.1.7). Catalysed by diaminopimelate epimerase: ADJ79_03320.
Step 9: meso-2,6-Diaminoheptanedioate => L-Lysine. meso-2,6-Diaminoheptanedioate <=> L-Lysine + CO2 (R00451, EC 4.1.1.20). Catalysed by diaminopimelate decarboxylase: ADJ79_08045.

## Further reactions
2-Oxoadipate <=> L-2-Aminoadipate. L-2-Aminoadipate + 2-Oxoglutarate <=> 2-Oxoadipate + L-Glutamate (R01939, EC 2.6.1.39). Catalysed by 2-aminoadipate transaminase: ADJ79_03875.
meso-2,6-Diaminoheptanedioate => UDP-N-acetylmuramoyl-L-alanyl-gamma-D-glutamyl-meso-2,6-diaminopimelate. ATP + UDP-N-acetylmuramoyl-L-alanyl-D-glutamate + meso-2,6-Diaminoheptanedioate <=> ADP + Orthophosphate + UDP-N-acetylmuramoyl-L-alanyl-gamma-D-glutamyl-meso-2,6-diaminopimelate (R02788, EC 6.3.2.13). Catalysed by MurE/MurF fusion protein: ADJ79_03985.
UDP-N-acetylmuramoyl-L-alanyl-gamma-D-glutamyl-meso-2,6-diaminopimelate => UDP-N-acetylmuramoyl-L-alanyl-D-glutamyl-6-carboxy-L-lysyl-D-alanyl-D-alanine. ATP + UDP-N-acetylmuramoyl-L-alanyl-gamma-D-glutamyl-meso-2,6-diaminopimelate + D-Alanyl-D-alanine <=> ADP + Orthophosphate + UDP-N-acetylmuramoyl-L-alanyl-D-glutamyl-6-carboxy-L-lysyl-D-alanyl-D-alanine (R04617, EC 6.3.2.10). Catalysed by MurE/MurF fusion protein: ADJ79_03985.
L-Homoserine <=> L-Aspartate 4-semialdehyde. L-Homoserine + NAD+ <=> L-Aspartate 4-semialdehyde + NADH + H+ (R01773, EC 1.1.1.3). Catalysed by homoserine dehydrogenase: ADJ79_11620.
L-Homoserine <=> L-Aspartate 4-semialdehyde. L-Homoserine + NADP+ <=> L-Aspartate 4-semialdehyde + NADPH + H+ (R01775, EC 1.1.1.3). Catalysed by homoserine dehydrogenase: ADJ79_11620.

This pathway is Lysine biosynthesis - Ottowia sp. oral taxon 894.
KEGG pathway oto00300
Class: Metabolism > Amino acid metabolism

## Modules complete in this genome
Lysine biosynthesis, succinyl-DAP pathway, aspartate => lysine (M00016)
